Organism: Mus musculus (translated from human by orthology)
Evidence: text mining, prediction, high-throughput screens or automatic expansion of pathway diagrams; not curated as such by hand

Text-mined or predicted regulation:
- Egfr (Epidermal growth factor receptor) acts on [this gene product] [NetworKIN; PMID 17570479]
- Ascl1 (Achaete-scute homolog 1) induces transcription of [this gene product] [ExTRI; PMID 10409653]
- Nr4a3 (Nuclear receptor subfamily 4 group A member 3) induces transcription of [this gene product] [ExTRI; PMID 23966855]
- Transcription factors without a cited paper, each regulates transcription of [this gene product]: Arid2, Arid3a, Atf1, Atf7, Bach1, Bach2, Batf, Bcl11a, Bcl6, Bhlhe22, Bhlhe40, Cebpd, Crem, E2f5, E2f6, E2f7, Elf1, Elf3, Elk4, Etv4, Fli1, Foxk2, Foxp2, Gabpa, Gm28047, Grhl2, Hmgn3, Hnf4g, Irf1, Irf9, Jun, Kdm5b, Klf1, Klf13, Klf4, Klf5, Klf9, Maf, Maff, Max, Maz, Mef2a, Mef2c, Mnt, Mxi1, Myb, Mynn, Myod1, Neurod1, Nfe2, Nfe2l2, Nfya, Nfyb, Nr2f1, Nrf1, Pax5, Rara, Rbpj, Runx1, Runx3, Rxra, Six5, Smad1, Smad3, Snai2, Sox6, Sox9, Sp1, Srebf2, Stat5a, Stat5b, Tbp, Tbx21, Tcf12, Tcf3, Tead2, Tfap4, Tfdp1, Thap1, Vdr, Zeb1, Zhx1, Zhx2, Zkscan1, Znf207, Znf24, Znf318, Znf639, Znf740, Znf750 [ReMap, DoRothEA confidence D]; Brca1 [ENCODE-proximal]; Cebpa, E2f1, Esr1, Fos, Foxa1, Gata2, Mitf, Tfap2c [PAZAR, DoRothEA confidence D]; Ctcf [ENCODE-proximal, PAZAR, DoRothEA confidence D]; E2f4, Egr1, Ets1, Hnf4a, Stat1, Znf263 [PAZAR, ReMap, DoRothEA confidence B]; Ebf1, Klf6, Rfx1 [HOCOMOCO, ReMap, DoRothEA confidence C]; Hbp1, Nfkb1, Srf, Zbtb7a [ARACNe-GTEx, ReMap, DoRothEA confidence C]; Junb, Zbtb33 [HOCOMOCO, JASPAR, ReMap, DoRothEA confidence C]; Myc, Rela [JASPAR, ReMap, DoRothEA confidence C]
- Phosphorylation at Tyr453 by Egfr [KEA; PMID 17570479]

Target: Ehd1
Identifier: Q9WVK4
Protein name: EH domain-containing protein 1